Organism: Macaca fascicularis. Proteins placed by automatic annotation (unreviewed entries).

Sub-pathway: FMN from riboflavin (ATP route)
Step 1 of 1: riboflavin kinase (EC 2.7.1.26). Genes: ENSMFAG00000044343.2 (A0A2K5VLV5)
  riboflavin + ATP = FMN + ADP + H(+) [RHEA:14357]

Pathway: FMN biosynthesis (cofactor biosynthesis) in Macaca fascicularis.
